# Inositol phosphate metabolism - Hoeflea alexandrii
KEGG pathway hoax00562
Organism: Hoeflea alexandrii (Prokaryotes > Bacteria > Alphaproteobacteria > Hoeflea)
Genes are placed on KEGG's reference pathway by orthology. The organism may not use every step.
Only part of this genome's gene assignments is listed here.
Class: Metabolism > Carbohydrate metabolism

Reactions
  myo-Inositol <=> 2,4,6/3,5-Pentahydroxycyclohexanone. myo-Inositol + NAD+ <=> 2,4,6/3,5-Pentahydroxycyclohexanone + NADH + H+ (R01183, EC 1.1.1.18). Catalysed by myo-inositol 2-dehydrogenase / D-chiro-inositol 1-dehydrogenase: iolG (ABWH89_13245).
  2-Deoxy-5-keto-D-gluconic acid => 2-Deoxy-5-keto-D-gluconic acid 6-phosphate. 2-Deoxy-5-keto-D-gluconic acid + ATP <=> 2-Deoxy-5-keto-D-gluconic acid 6-phosphate + ADP (R05661, EC 2.7.1.92). Catalysed by 5-dehydro-2-deoxygluconokinase: iolC (ABWH89_13230).
  3-Oxopropanoate => Acetyl-CoA. 3-Oxopropanoate + CoA + NAD+ <=> Acetyl-CoA + CO2 + NADH + H+ (R00705, EC 1.2.1.18, 1.2.1.27). Catalysed by malonate-semialdehyde dehydrogenase (acetylating) / methylmalonate-semialdehyde dehydrogenase: ABWH89_15085.
  3-Oxopropanoate => Acetyl-CoA. 3-Oxopropanoate + CoA + NADP+ <=> Acetyl-CoA + CO2 + NADPH + H+ (R00706, EC 1.2.1.18). Catalysed by malonate-semialdehyde dehydrogenase (acetylating) / methylmalonate-semialdehyde dehydrogenase: ABWH89_15085.
  Glycerone phosphate => D-Glyceraldehyde 3-phosphate. D-Glyceraldehyde 3-phosphate <=> Glycerone phosphate (R01015, EC 5.3.1.1). Catalysed by triosephosphate isomerase (TIM): tpiA (ABWH89_15890).
  1D-chiro-Inositol <=> 1-Keto-D-chiro-inositol. 1D-chiro-Inositol + NAD+ <=> 1-Keto-D-chiro-inositol + NADH + H+ (R09951, EC 1.1.1.369). Catalysed by myo-inositol 2-dehydrogenase / D-chiro-inositol 1-dehydrogenase: iolG.
